Organism: Brachypodium distachyon
Source: MapMan bin assignment (PLAZA 5.0)

Component (2):
LOC100823707, LOC100842622

Component (1):
LOC100827004

Component (1):
LOC100837926

MapMan bin: Protein biosynthesis > translation initiation > Pre-Initiation Complex (PIC) module > eIF2 Met-tRNA binding factor activity > eIF2 Met-tRNA binding factor complex
Identifier: 17.4.1.2.1
Parent bin: Protein biosynthesis > translation initiation > Pre-Initiation Complex (PIC) module > eIF2 Met-tRNA binding factor activity
Child terms with annotated genes: Protein biosynthesis > translation initiation > Pre-Initiation Complex (PIC) module > eIF2 Met-tRNA binding factor activity > eIF2 Met-tRNA binding factor complex > component eIF2-alpha (2); Protein biosynthesis > translation initiation > Pre-Initiation Complex (PIC) module > eIF2 Met-tRNA binding factor activity > eIF2 Met-tRNA binding factor complex > component eIF2-beta (1); Protein biosynthesis > translation initiation > Pre-Initiation Complex (PIC) module > eIF2 Met-tRNA binding factor activity > eIF2 Met-tRNA binding factor complex > component eIF2-gamma (1)
